L-phenylalanine biosynthesis in Gordonia soli NBRC 108243

Class: Amino-acid biosynthesis. Proteins placed by automatic annotation (unreviewed entries).

Sub-pathway: phenylpyruvate from prephenate
Step 1 of 1: prephenate dehydratase (EC 4.2.1.51). Genes: pheA (GS4_45_00040, M0QQV2)
  prephenate + H(+) = 3-phenylpyruvate + CO2 + H2O [RHEA:21648]
